Melaminivora jejuensis KACC 19629

Carbohydrate-active enzymes of this genome, by CAZy family (locus or protein name [GenBank protein]).
Taxonomy ID: 1267217
Lineage: cellular organisms; Bacteria; Pseudomonadati; Pseudomonadota; Betaproteobacteria; Burkholderiales; Comamonadaceae; Melaminivora
Glycoside Hydrolases (GH) in 13 proteins; GlycosylTransferases (GT) in 23 proteins; Carbohydrate Esterases (CE) in 4 proteins; Carbohydrate-Binding Modules (CBM) in 6 proteins

GH3
  LVC68_11765 (NagZ) [UHJ64054.1]
GH5+CBM2
  LVC68_06120 [UHJ66086.1]
GH8
  LVC68_16355 (BcsZ) [UHJ64867.1]
GH15
  LVC68_07505 (fragment) [UHJ66587.1]
  LVC68_02530 [UHJ65419.1]
GH23
  LVC68_02565 [UHJ65426.1]
  LVC68_06560 [UHJ66171.1]
  LVC68_13115 [UHJ64285.1]
GH23+CBM50
  LVC68_07625 [UHJ66366.1]
GH73
  LVC68_15110 (FlgJ) [UHJ64651.1]
GH102
  LVC68_16075 [UHJ64813.1]
GH103
  LVC68_06990 [UHJ66585.1]
GHnc
  LVC68_06765 (MltG) [UHJ66208.1]
GT2
  LVC68_13960 [UHJ64437.1]
  LVC68_16365 (BcsA) [UHJ64869.1]
  LVC68_14420 [UHJ64526.1]
  LVC68_00865 [UHJ65114.1]
  LVC68_00430 [UHJ65038.1]
  LVC68_14505 [UHJ64543.1]
  LVC68_14210 [UHJ64486.1]
  LVC68_12705 [UHJ64215.1]
GT4
  LVC68_14510 [UHJ64544.1]
  LVC68_00875 [UHJ65116.1]
GT19
  LVC68_08035 (LpxB) [UHJ66592.1]
GT20
  LVC68_02525 [UHJ65418.1]
GT28
  LVC68_03050 (MurG) [UHJ65517.1]
GT30
  LVC68_09325 [UHJ63639.1]
GT41
  LVC68_14950 [UHJ64623.1]
GT51
  LVC68_13570 [UHJ64366.1]
  LVC68_11970 (PbpC) [UHJ66636.1]
  LVC68_03145 (MtgA) [UHJ65536.1]
GT104
  LVC68_07440 [UHJ66332.1]
GT119
  LVC68_03045 (FtsW) [UHJ65516.1]
  LVC68_03120 (RodA) [UHJ65531.1]
GT121
  LVC68_00870 [UHJ65115.1]
CE4
  LVC68_12850 (PuuE) [UHJ64237.1]
  LVC68_00390 [UHJ65030.1]
CE11
  LVC68_03080 (LpxC) [UHJ65523.1]
CEnc+GT2+GT2+GT2
  LVC68_14450 [UHJ64532.1]
CBM50
  LVC68_14540 (LysM) [UHJ64550.1]
  LVC68_00300 [UHJ65015.1]
  LVC68_10825 [UHJ63890.1]
  LVC68_05255 [UHJ65923.1]